Alpha-ribazole biosynthesis in Aliigemmobacter aestuarii

Class: Nucleoside biosynthesis. Proteins placed by automatic annotation (unreviewed entries).

Sub-pathway: alpha-ribazole from 5,6-dimethylbenzimidazole
Step 1 of 2: nicotinate-nucleotide--dimethylbenzimidazole phosphoribosyltransferase (EC 2.4.2.21). Genes: cobT (E7811_02010, A0A4S3MSU2)
  5,6-dimethylbenzimidazole + nicotinate beta-D-ribonucleotide = alpha-ribazole 5'-phosphate + nicotinate + H(+) [RHEA:11196]
